L-threonine degradation via propanoate pathway in Pontibacillus chungwhensis BH030062

Class: Amino-acid degradation. Proteins placed by automatic annotation (unreviewed entries).

Sub-pathway: propanoate from L-threonine
Step 1 of 4: threonine ammonia-lyase (EC 4.3.1.19). Genes: N780_01530 (A0A0A2VF46)
  L-threonine = 2-oxobutanoate + NH4(+) [RHEA:22108]
